# Pantothenate and CoA biosynthesis - Rhipicephalus microplus (southern cattle tick)
KEGG pathway rmp00770
Organism: Rhipicephalus microplus (southern cattle tick) (Eukaryotes > Animals > other Arthropods > Chelicerates)
Genes are placed on KEGG's reference pathway by orthology. The organism may not use every step.
Class: Metabolism > Metabolism of cofactors and vitamins

Coenzyme A biosynthesis, pantothenate => CoA (module M00120, complete in this genome)
Step 1: Pantothenate => D-4'-Phosphopantothenate. ATP + Pantothenate <=> ADP + D-4'-Phosphopantothenate (R03018, EC 2.7.1.33). Catalysed by type II pantothenate kinase: 119163587, fbl (119175963).
Step 2: D-4'-Phosphopantothenate => (R)-4'-Phosphopantothenoyl-L-cysteine. ATP + D-4'-Phosphopantothenate + L-Cysteine <=> AMP + Diphosphate + (R)-4'-Phosphopantothenoyl-L-cysteine (R04230, EC 6.3.2.51). Catalysed by phosphopantothenate---cysteine ligase (ATP): 119171884.
Step 3: (R)-4'-Phosphopantothenoyl-L-cysteine => Pantetheine 4'-phosphate. (R)-4'-Phosphopantothenoyl-L-cysteine <=> Pantetheine 4'-phosphate + CO2 (R03269, EC 4.1.1.36). Catalysed by phosphopantothenoylcysteine decarboxylase: Ppcdc (119180991).
Step 4: Pantetheine 4'-phosphate <=> Dephospho-CoA. ATP + Pantetheine 4'-phosphate <=> Diphosphate + Dephospho-CoA (R03035, EC 2.7.7.3). Catalysed by phosphopantetheine adenylyltransferase / dephospho-CoA kinase: Ppat-Dpck (119188182).
Step 5: Dephospho-CoA => CoA. ATP + Dephospho-CoA <=> ADP + CoA (R00130, EC 2.7.1.24). Catalysed by phosphopantetheine adenylyltransferase / dephospho-CoA kinase: Ppat-Dpck.

Further reactions
  L-Valine <=> 3-Methyl-2-oxobutanoic acid. L-Valine + 2-Oxoglutarate <=> 3-Methyl-2-oxobutanoic acid + L-Glutamate (R01214, EC 2.6.1.42). Catalysed by branched-chain amino acid aminotransferase: Bcat (119170567).
  3-Aminopropanal => beta-Alanine. 3-Aminopropanal + NAD+ + H2O <=> beta-Alanine + NADH + H+ (R00904, EC 1.2.1.3). Catalysed by aldehyde dehydrogenase (NAD+): 119159477, 119187157, 119187513, 119163921, 119163944, 119169147.
  Pantetheine 4'-phosphate <=> Dephospho-CoA. Dephospho-CoA + H2O <=> Pantetheine 4'-phosphate + AMP (R03036, EC 3.6.1.9). Catalysed by ectonucleotide pyrophosphatase/phosphodiesterase family member 1/3: 119163409.
  CoA + Apo-[acyl-carrier protein] => Acyl-carrier protein + Adenosine 3',5'-bisphosphate. CoA + Apo-[acyl-carrier protein] <=> Adenosine 3',5'-bisphosphate + Acyl-carrier protein (R01625, EC 2.7.8.-). Catalysed by 4'-phosphopantetheinyl transferase: 119170181.
  5,6-Dihydrouracil <=> Uracil. 5,6-Dihydrouracil + NADP+ <=> Uracil + NADPH + H+ (R00978, EC 1.3.1.2). Catalysed by dihydropyrimidine dehydrogenase (NADP+): su(r) (119181419).
  3-Ureidopropionate => beta-Alanine. 3-Ureidopropionate + H2O <=> beta-Alanine + CO2 + Ammonia (R00905, EC 3.5.1.6). Catalysed by beta-ureidopropionase: pyd3 (119176098).
  Pantetheine => Pantetheine 4'-phosphate. ATP + Pantetheine <=> ADP + Pantetheine 4'-phosphate (R02971, EC 2.7.1.33). Catalysed by type II pantothenate kinase: 119163587, fbl.
  N-((R)-Pantothenoyl)-L-cysteine => (R)-4'-Phosphopantothenoyl-L-cysteine. ATP + N-((R)-Pantothenoyl)-L-cysteine <=> ADP + (R)-4'-Phosphopantothenoyl-L-cysteine (R04391, EC 2.7.1.33). Catalysed by type II pantothenate kinase: 119163587, fbl.

Modules complete in this genome
  Pyrimidine degradation, uracil => beta-alanine, thymine => 3-aminoisobutanoate (M00046)
  Coenzyme A biosynthesis, pantothenate => CoA (M00120)
